Coenzyme metabolism > biotin biosynthesis
Brassica oleracea, MapMan bin assignment (PLAZA 5.0)

Identifier: 7.6
Parent bin: Coenzyme metabolism
Child terms with annotated genes: Coenzyme metabolism > biotin biosynthesis > 7-keto-8-aminopelargonic acid (KAPA) synthase (1); Coenzyme metabolism > biotin biosynthesis > bifunctional diaminopelargonic acid (DAPA) aminotransferase and dethiobiotin synthetase (3); Coenzyme metabolism > biotin biosynthesis > biotin synthase (2); Coenzyme metabolism > biotin biosynthesis > biotin:protein ligase (2)

Coenzyme metabolism > biotin biosynthesis > 7-keto-8-aminopelargonic acid (KAPA) synthase (1):
- BolC9t59961H

Coenzyme metabolism > biotin biosynthesis > bifunctional diaminopelargonic acid (DAPA) aminotransferase and dethiobiotin synthetase (3):
- BolC1t03728H
- BolC3t13934H
- BolC9t57799H

Coenzyme metabolism > biotin biosynthesis > biotin synthase (2):
- BolC4t22075H
- BolC3t15243H

Coenzyme metabolism > biotin biosynthesis > biotin:protein ligase (2):
BolC2t08529H, BolC9t53782H
